358742.4 (emmamglass/ProbioticsAndWomensHealth): Streptomycin biosynthesis
Organism: Enterocloster aldenensis
7 reactions and 35 genes.
The model file names no subsystems; reactions are grouped by the subsystem or pathway that their identifiers have in BiGG, VMH, KEGG or MetaCyc, so a group may be only a fragment of its pathway.
Gene identifiers with a prefix, such as aqt:FN924_15425, appear to be sequence matches in KEGG and can belong to other species.

1. Hexokinase (rxn34232_c), EC 2.7.1.1, 2.7.1.2
   D-Glucose + ATP <-> D-glucose-6-phosphate + ADP + H+  (cytosol)
   Genes: aqt:FN924_15425 or rdp:RD2015_3675 or myl:C3E77_01360 or abat:CFX1CAM_1369 or mfla:GO485_10425 or tki:TKV_c17910 or palb:EJC50_00635 or byi:BYI23_A007240 or gym:GYMC10_4090 or rgu:A4W93_04245 or miu:ABE85_02535 or lim:L103DPR2_00083 or atm:ANT_08960 or pve:UC34_05890 or plw:D5F53_09795 or bce:BC0441 or vne:CFK40_04740 or apr:Apre_0894 or cth:Cthe_0390 or cbol:CGC65_27905

2. Dttp:Alpha-D-Glucose-1-Phosphate Thymidylyltransferase (rxn33715_c), EC 2.7.7.24
   TTP + Glucose-1-phosphate <-> PPi + dTDPglucose  (cytosol)
   Genes: lacy:A4V08_13180

3. Dtdp-Glucose 4,6-Dehydratase (rxn33182_c), EC 4.2.1.46
   dTDPglucose -> dTDP-4-oxo-6-deoxy-D-glucose + H2O  (cytosol)
   Genes: cbol:CGC65_03410

4. dTDP-4-dehydro-6-deoxy-D-glucose 3,5-epimerase (rxn02000_c), EC 5.1.3.13
   dTDP-4-oxo-6-deoxy-D-glucose <-> dTDP-4-oxo-L-rhamnose  (cytosol)
   Genes: cso:CLS_11640

5. Dtdp-4-Dehydrorhamnose Reductase (rxn32259_c), EC 1.1.1.133
   NADPH + H+ + dTDP-4-oxo-L-rhamnose <-> dTDP-rhamnose + NADP  (cytosol)
   Genes: lacy:A4V08_13170 or lacy:A4V08_24785 or cbol:CGC65_17725

6. Myo-Inositol-1(Or 4)-Monophosphatase (rxn28001_c), EC 3.1.3.25
   Inositol 3-phosphate + H2O -> Phosphate + L-Inositol  (cytosol)
   Genes: lacy:A4V08_00195

7. myo-Inositol:NAD+ 2-oxidoreductase (rxn00879_c), EC 1.1.1.18
   L-Inositol + NAD <-> 2-Inosose + NADH + H+  (cytosol)
   Genes: acac:EYQ97_04335 or muh:HYN43_022425 or lse:F1C12_11330 or pjd:Pjdr2_0741 or gka:GK1899 or psyh:D0S48_10475 or arf:AR1Y2_2785 or pbd:PBOR_11980